One subsystem of EMBL GEMs Gilvimarinus chinensis DSM 19667, a genome-scale metabolic model of Gilvimarinus chinensis DSM 19667: 133 reactions and 119 genes.
The model file names no subsystems; reactions are grouped by the subsystem or pathway that their identifiers have in BiGG, VMH, KEGG or MetaCyc, so a group may be only a fragment of its pathway.

1. 4-amino-4-deoxychorismate synthase, EC 2.6.1.85
   Chorismate + L-Glutamine => 4-amino-4-deoxychorismate + L-Glutamate  (cytosol)
   Genes: WP_020208147.1 and WP_020209546.1

2. 4-aminobenzoate synthase, EC 4.1.3.38
   4-amino-4-deoxychorismate => 4-Aminobenzoate + H+ + Pyruvate  (cytosol)
   Genes: WP_020209682.1 or WP_020209683.1

3. Dihydropteroate synthase, EC 2.5.1.15
   4-Aminobenzoate + 6-hydroxymethyl-dihydropterin pyrophosphate => Dihydropteroate + Diphosphate  (cytosol)
   Genes: WP_020208001.1

4. Dihydrofolate synthase, EC 6.3.2.17
   ATP + Dihydropteroate + L-Glutamate => ADP + 7,8-Dihydrofolate + H+ + Phosphate  (cytosol)
   Genes: WP_083915377.1

5. Dihydrofolate reductase, EC 1.5.1.3
   7,8-Dihydrofolate + H+ + Nicotinamide adenine dinucleotide phosphate - reduced <=> Nicotinamide adenine dinucleotide phosphate + 5,6,7,8-Tetrahydrofolate  (cytosol)
   Genes: WP_020210505.1

6. 1-deoxy-D-xylulose 5-phosphate synthase, EC 2.2.1.7
   Glyceraldehyde 3-phosphate + H+ + Pyruvate => CO2 + 1-deoxy-D-xylulose 5-phosphate  (cytosol)
   Genes: WP_020210786.1

7. 1-deoxy-D-xylulose reductoisomerase, EC 1.1.1.267
   1-deoxy-D-xylulose 5-phosphate + H+ + Nicotinamide adenine dinucleotide phosphate - reduced => 2-C-methyl-D-erythritol 4-phosphate + Nicotinamide adenine dinucleotide phosphate  (cytosol)
   Genes: WP_020209206.1

8. 2-C-methyl-D-erythritol 4-phosphate cytidylyltransferase, EC 2.7.7.60
   2-C-methyl-D-erythritol 4-phosphate + CTP + H+ => 4-(cytidine 5'-diphospho)-2-C-methyl-D-erythritol + Diphosphate  (cytosol)
   Genes: WP_020208348.1 or WP_020210928.1

9. 4-(cytidine 5'-diphospho)-2-C-methyl-D-erythritol kinase, EC 2.7.1.148
   4-(cytidine 5'-diphospho)-2-C-methyl-D-erythritol + ATP => 2-phospho-4-(cytidine 5'-diphospho)-2-C-methyl-D-erythritol + ADP + H+  (cytosol)
   Genes: WP_020210865.1

10. 2-C-methyl-D-erythritol 2,4-cyclodiphosphate synthase, EC 4.6.1.12
   2-phospho-4-(cytidine 5'-diphospho)-2-C-methyl-D-erythritol => 2-C-methyl-D-erythritol 2,4-cyclodiphosphate + CMP  (cytosol)
   Genes: WP_020210929.1

11. Pyridoxine 5'-phosphate synthase
   1-deoxy-D-xylulose 5-phosphate + Nicotinamide adenine dinucleotide + O-Phospho-4-hydroxy-L-threonine => CO2 + H+ + 2 H2O + Nicotinamide adenine dinucleotide - reduced + Pyridoxine 5'-phosphate + Phosphate  (cytosol)
   Genes: WP_020208115.1 and WP_020210422.1

12. Pyridoxine 5'-phosphate oxidase, EC 1.4.3.5
   O2 + Pyridoxine 5'-phosphate => Hydrogen peroxide + Pyridoxal 5'-phosphate  (cytosol)
   Genes: WP_020210258.1

13. D-alanine transaminase
   D-Alanine + Pyridoxal 5'-phosphate => Pyridoxamine 5'-phosphate + Pyruvate  (cytosol)
   Genes: WP_020209939.1

14. Hypothetical enyme, EC 3.1.3.74
   H2O + Pyridoxamine 5'-phosphate => Phosphate + Pyridoxamine  (cytosol)
   Genes: WP_020208446.1

15. Pyridoxamine 5'-phosphate oxidase, EC 1.4.3.5
   H2O + O2 + Pyridoxamine 5'-phosphate => Hydrogen peroxide + Ammonium + Pyridoxal 5'-phosphate  (cytosol)
   Genes: WP_020210258.1

16. Alanine transaminase
   L-Alanine + Pyridoxal 5'-phosphate => Pyridoxamine 5'-phosphate + Pyruvate  (cytosol)
   Genes: WP_020209939.1

17. Pyridoxal 5-phosphate phosphatase, EC 3.1.3.74
   H2O + Pyridoxal 5'-phosphate => Phosphate + Pyridoxal  (cytosol)
   Genes: WP_020208446.1

18. Pyridoxal kinase, EC 2.7.1.35
   ATP + Pyridoxal => ADP + H+ + Pyridoxal 5'-phosphate  (cytosol)

19. Pyridoxine 5-phosphate phosphatase, EC 3.1.3.74
   H2O + Pyridoxine 5'-phosphate => Phosphate + Pyridoxine  (cytosol)
   Genes: WP_020208446.1

20. Thiazole phosphate synthesis
   ATP + L-Cysteine + 1-deoxy-D-xylulose 5-phosphate + L-Tyrosine => 4-Methyl-5-(2-phosphoethyl)-thiazole + L-Alanine + AMP + CO2 + H+ + H2O + Diphosphate + 4-Hydroxy-benzyl alcohol  (cytosol)
   Genes: WP_020207988.1 or WP_020209408.1

21. Thiamine-phosphate diphosphorylase, EC 2.5.1.3
   2-Methyl-4-amino-5-hydroxymethylpyrimidine diphosphate + 4-Methyl-5-(2-phosphoethyl)-thiazole + H+ => Diphosphate + Thiamin monophosphate  (cytosol)
   Genes: WP_020207853.1

22. Thiamine-phosphate kinase, EC 2.7.4.16
   ATP + Thiamin monophosphate => ADP + Thiamine diphosphate  (cytosol)
   Genes: WP_020207988.1 or WP_026287110.1

23. Thiamin pyrophosphatase, EC 3.6.1.15
   H2O + Thiamine diphosphate => H+ + Phosphate + Thiamin monophosphate  (cytosol)
   Genes: WP_020209237.1

24. Gamma-glutamylcysteine synthetase, EC 6.3.2.2
   ATP + L-Cysteine + L-Glutamate => ADP + Gamma-L-Glutamyl-L-cysteine + H+ + Phosphate  (cytosol)
   Genes: WP_020207499.1

25. Glutathione synthetase, EC 6.3.2.3
   ATP + Gamma-L-Glutamyl-L-cysteine + Glycine => ADP + Reduced glutathione + H+ + Phosphate  (cytosol)
   Genes: WP_020210991.1

26. Formaldehyde glutathione ligase (spontaneous), EC 4.4.1.22
   Formaldehyde + Reduced glutathione <=> Hydroxymethylglutathione  (cytosol)
   Genes: none (spontaneous)

27. Formaldehyde dehydrogenase, EC 1.1.1, 1.1.1.284
   Hydroxymethylglutathione + Nicotinamide adenine dinucleotide <=> S-Formylglutathione + H+ + Nicotinamide adenine dinucleotide - reduced  (cytosol)
   Genes: WP_020207731.1

28. S-Formylglutathione hydralase, EC 3.1.2.12
   S-Formylglutathione + H2O => Formate + Reduced glutathione + H+  (cytosol)
   Genes: WP_020207732.1

29. Glutathione oxidoreductase, EC 1.8.1.7
   Oxidized glutathione + H+ + Nicotinamide adenine dinucleotide phosphate - reduced <=> 2 Reduced glutathione + Nicotinamide adenine dinucleotide phosphate  (cytosol)
   Genes: WP_020209253.1

30. Glutamyl-tRNA synthetase, EC 6.1.1.24
   ATP + L-Glutamate + TRNA (Glu) => AMP + L-Glutamyl-tRNA(Glu) + Diphosphate  (cytosol)
   Genes: WP_020209154.1 or WP_051083998.1

31. Glutamyl-tRNA reductase, EC 1.2.1.70
   L-Glutamyl-tRNA(Glu) + H+ + Nicotinamide adenine dinucleotide phosphate - reduced => L-Glutamate 1-semialdehyde + Nicotinamide adenine dinucleotide phosphate + TRNA (Glu)  (cytosol)
   Genes: WP_026287125.1

32. Glutamate-1-semialdehyde aminotransferase, EC 5.4.3.8
   L-Glutamate 1-semialdehyde <=> 5-Amino-4-oxopentanoate  (cytosol)
   Genes: WP_020210829.1

33. Porphobilinogen synthase, EC 4.2.1.24
   2 5-Amino-4-oxopentanoate => H+ + 2 H2O + Porphobilinogen  (cytosol)

34. Hydroxymethylbilane synthase, EC 4.3.1.8
   H2O + 4 Porphobilinogen => Hydroxymethylbilane + 4 Ammonium  (cytosol)
   Genes: WP_020207677.1

35. Uroporphyrinogen-III synthase, EC 4.2.1.75
   Hydroxymethylbilane => H2O + Uroporphyrinogen III  (cytosol)
   Genes: WP_020207678.1

36. Uroporphyrinogen methyltransferase, EC 2.1.1.107
   2 S-Adenosyl-L-methionine + Uroporphyrinogen III => 2 S-Adenosyl-L-homocysteine + Dihydrosirohydrochlorin + H+  (cytosol)
   Genes: WP_020207562.1 or WP_020209252.1 or WP_083915269.1

37. Sirohydrochlorin dehydrogenase (NAD), EC 1.3.1.76
   Dihydrosirohydrochlorin + Nicotinamide adenine dinucleotide => H+ + Nicotinamide adenine dinucleotide - reduced + Sirohydrochlorin  (cytosol)
   Genes: WP_020207562.1 or WP_020209252.1

38. Sirohydrochlorin ferrochelatase, EC 4.99.1.4
   Fe2+ + Sirohydrochlorin => 3 H+ + Siroheme  (cytosol)
   Genes: WP_020207562.1 or WP_020209252.1

39. Uroporphyrinogen decarboxylase (uroporphyrinogen III), EC 4.1.1.37
   4 H+ + Uroporphyrinogen III => 4 CO2 + Coproporphyrinogen III  (cytosol)
   Genes: WP_020209851.1

40. Coproporphyrinogen oxidase (O2 required), EC 1.3.3.3
   Coproporphyrinogen III + 2 H+ + O2 => 2 CO2 + 2 H2O + Protoporphyrinogen IX  (cytosol)
   Genes: WP_020208551.1

41. Protoporphyrinogen oxidase (aerobic), EC 1.3.3.4
   1.5 O2 + Protoporphyrinogen IX => 3 H2O + Protoporphyrin  (cytosol)
   Genes: WP_020210832.1 or WP_020210870.1

42. Ferrochelatase, EC 4.99.1.1
   Fe2+ + Protoporphyrin => 2 H+ + Protoheme  (cytosol)
   Genes: WP_020210009.1

43. Heme O synthase, EC 2.5.1.-
   Farnesyl diphosphate + H2O + Protoheme => Heme O + Diphosphate  (cytosol)
   Genes: WP_020208523.1

44. Oxygen Independent coproporphyrinogen-III oxidase, EC 1.3.99.22
   2 S-Adenosyl-L-methionine + Coproporphyrinogen III => 2 CO2 + 2 5'-Deoxyadenosine + 2 L-Methionine + Protoporphyrinogen IX  (cytosol)
   Genes: WP_020210575.1 or WP_020210995.1

45. 5'-deoxyadenosine nuclosidase
   5'-Deoxyadenosine + H2O => 5'-deoxyribose + Adenine  (cytosol)

46. O-Phospho-4-hydroxy-L-threonine:2-oxoglutarate aminotransferase, EC 2.6.1.52
   L-Glutamate + 2-Oxo-3-hydroxy-4-phosphobutanoate <=> 2-Oxoglutarate + O-Phospho-4-hydroxy-L-threonine  (cytosol)

47. 4-Hydroxy-L-threonine synthase, EC 4.2.3.1
   H2O + O-Phospho-4-hydroxy-L-threonine => 4-Hydroxy-L-threonine + Phosphate  (cytosol)
   Genes: WP_020209069.1

48. S-adenosylmethione:2-demthylmenaquinole methyltransferase (menaquinone 8), EC 2.1.1.163
   2-Demethylmenaquinol 8 + S-Adenosyl-L-methionine => S-Adenosyl-L-homocysteine + H+ + Menaquinol 8  (cytosol)
   Genes: WP_020208294.1 or WP_020210072.1

49. 4-amino-2-methyl-5-phosphomethylpyrimidine synthetase
   5-amino-1-(5-phospho-D-ribosyl)imidazole + H2O + Nicotinamide adenine dinucleotide => 4-Amino-2-methyl-5-phosphomethylpyrimidine + 2 Formate + 3 H+ + Nicotinamide adenine dinucleotide - reduced  (cytosol)
   Genes: WP_020207854.1

50. Phosphomethylpyrimidine kinase, EC 2.7.4.7
   4-Amino-2-methyl-5-phosphomethylpyrimidine + ATP => 2-Methyl-4-amino-5-hydroxymethylpyrimidine diphosphate + ADP  (cytosol)
   Genes: WP_020207853.1 or WP_020210831.1

51. 2-Methyl-4-amino-5-hydroxymethylpyrimidine diphosphatase
   2-Methyl-4-amino-5-hydroxymethylpyrimidine diphosphate + H2O => 4-Amino-2-methyl-5-phosphomethylpyrimidine + H+ + Phosphate  (cytosol)
   Genes: WP_020209237.1

52. Aspartate 1-decarboxylase, EC 4.1.1.15
   L-Aspartate + H+ => Beta-Alanine + CO2  (cytosol)
   Genes: WP_020209931.1

53. Pantothenate synthase, EC 6.3.2.1
   Beta-Alanine + ATP + (R)-Pantoate => AMP + H+ + (R)-Pantothenate + Diphosphate  (cytosol)
   Genes: WP_020209932.1

54. Pantothenate kinase, EC 2.7.1.33
   ATP + (R)-Pantothenate => D-4'-Phosphopantothenate + ADP + H+  (cytosol)
   Genes: WP_020211052.1 or WP_026286935.1

55. L-aspartate oxidase
   L-Aspartate + Ubiquinone-8 => H+ + Iminoaspartate + Ubiquinol-8  (cytosol)
   Genes: WP_020210291.1

56. Quinolinate synthase, EC 2.5.1.72
   Dihydroxyacetone phosphate + Iminoaspartate => 2 H2O + Phosphate + Quinolinate  (cytosol)
   Genes: WP_020210517.1

57. Nicotinate-nucleotide diphosphorylase (carboxylating), EC 2.4.2.19
   2 H+ + 5-Phospho-alpha-D-ribose 1-diphosphate + Quinolinate => CO2 + Nicotinate D-ribonucleotide + Diphosphate  (cytosol)
   Genes: WP_020207949.1

58. L-aspartate oxidase, EC 1.5.99
   L-Aspartate + Fumarate => H+ + Iminoaspartate + Succinate  (cytosol)
   Genes: WP_020210291.1

59. L-aspartate oxidase, EC 1.4.3.16
   L-Aspartate + O2 => H+ + Hydrogen peroxide + Iminoaspartate  (cytosol)
   Genes: WP_020210291.1

60. Biotin synthase (ala-L producing)
   L-Cysteine + Dethiobiotin => L-Alanine + Biotin + 2 H+  (cytosol)
   Genes: WP_020210804.1

61. Biotin synthase, EC 2.8.1.6
   Dethiobiotin + 2 Sulfur <=> Biotin + Hydrogen sulfide  (cytosol)

62. Biotin synthase, EC 2.8.1.6
   S-Adenosyl-L-methionine + Dethiobiotin + Sulfur => Biotin + 5'-Deoxyadenosine + H+ + L-Methionine  (cytosol)
   Genes: WP_020210804.1

63. Cobinamide adenyltransferase, EC 2.5.1.17
   ATP + Cobinamide + H+ <=> Adenosyl cobinamide + Inorganic triphosphate  (cytosol)
   Genes: WP_020208464.1

64. Cob(I)alamin adenosyltransferase, EC 2.5.1.17
   ATP + Cob(I)alamin + H+ <=> Adenosylcobalamin + Inorganic triphosphate  (cytosol)
   Genes: WP_020208464.1

65. Cobinamide adenyltransferase
   ATP + Cobinamide + H2O => Adenosyl cobinamide + Phosphate + Diphosphate  (cytosol)
   Genes: WP_020208464.1

66. Cob(I)alamin adenosyltransferase, EC 2.5.1.17
   ATP + Cob(I)alamin + H2O => Adenosylcobalamin + Phosphate + Diphosphate  (cytosol)
   Genes: WP_020208464.1

67. Chorismate pyruvate lyase, EC 4.1.3.40
   Chorismate => 4-Hydroxybenzoate + Pyruvate  (cytosol)
   Genes: WP_020207587.1 or WP_020209325.1

68. Hydroxybenzoate octaprenyltransferase, EC 2.5.1.39
   4-Hydroxybenzoate + All-trans-Octaprenyl diphosphate => 3-Octaprenyl-4-hydroxybenzoate + Diphosphate  (cytosol)
   Genes: WP_020207586.1

69. Octaprenyl-hydroxybenzoate decarboxylase, EC 4.1.1.98
   3-Octaprenyl-4-hydroxybenzoate + H+ => 2-Octaprenylphenol + CO2  (cytosol)
   Genes: WP_020210999.1

70. 2-Octaprenylphenol hydroxylase
   2-Octaprenylphenol + 0.5 O2 => 2-Octaprenyl-6-hydroxyphenol  (cytosol)
   Genes: WP_020210074.1

71. Cyclic pyranopterin monophosphate synthase, EC 4.1.99.18
   GTP + H2O => Cyclic pyranopterin monophosphate + Diphosphate  (cytosol)

72. Molybdopterin synthase
   Cyclic pyranopterin monophosphate + Cu2+ + 2 MoaD Protein with thiocarboxylate => 5 H+ + 2 MoaD Protein with carboxylate + Molybdopterin  (cytosol)
   Genes: WP_020208968.1 and WP_020208969.1

73. Molybdopterin synthase sulfurylase
   ATP + H+ + MoaD Protein with carboxylate => MoaD Protein with bound AMP + Diphosphate  (cytosol)
   Genes: WP_020210871.1

74. MoaD sulfuration (nadh, assumed)
   IscS with bound sulfur + MoaD Protein with bound AMP + Nicotinamide adenine dinucleotide - reduced => AMP + IscS sulfur acceptor protein + MoaD Protein with thiocarboxylate + Nicotinamide adenine dinucleotide  (cytosol)
   Genes: WP_020208968.1 and WP_020209390.1

75. ISC Cysteine desulfuration
   L-Cysteine + IscS sulfur acceptor protein => L-Alanine + IscS with bound sulfur  (cytosol)
   Genes: WP_020209390.1

76. Molybdopterin adenylyltransferase, EC 2.7.7.75
   ATP + H+ + Molybdopterin => Adenylated molybdopterin + Diphosphate  (cytosol)
   Genes: WP_020207565.1

77. Bis-molybdenum cofactor synthase
   Molybdenum cofactor + Adenylated molybdopterin => AMP + Bis-molybdenum cofactor + Cu2+  (cytosol)
   Genes: WP_020207566.1

78. Bis-molybdopterin guanine dinucleotide synthase (single GDP)
   Bis-molybdenum cofactor + GTP + H+ => Bis-molybdopterin mono-guanine dinucleotide + Diphosphate  (cytosol)
   Genes: WP_040516848.1

79. Bis-molybdopterin guanine dinucleotide synthase
   Bis-molybdopterin mono-guanine dinucleotide + GTP + H+ => Bis-molybdopterin guanine dinucleotide + Diphosphate  (cytosol)
   Genes: WP_040516848.1

80. Molybdenum cofactor synthase
   2 H+ + Molybdate + Adenylated molybdopterin => AMP + Cu2+ + H2O + Molybdenum cofactor  (cytosol)
   Genes: WP_020207566.1

81. 3,4-Dihydroxy-2-butanone-4-phosphate synthase, EC 4.1.99.12
   D-Ribulose 5-phosphate => 3,4-dihydroxy-2-butanone 4-phosphate + Formate + H+  (cytosol)
   Genes: WP_020207985.1

82. Riboflavin synthase, EC 2.5.1.78
   4-(1-D-Ribitylamino)-5-aminouracil + 3,4-dihydroxy-2-butanone 4-phosphate => 6,7-Dimethyl-8-(1-D-ribityl)lumazine + 2 H2O + Phosphate  (cytosol)
   Genes: WP_020207986.1

83. Riboflavin synthase, EC 2.5.1.9
   2 6,7-Dimethyl-8-(1-D-ribityl)lumazine => 4-(1-D-Ribitylamino)-5-aminouracil + Riboflavin  (cytosol)
   Genes: WP_020207984.1

84. Riboflavin kinase, EC 2.7.1.26
   ATP + Riboflavin => ADP + FMN + H+  (cytosol)
   Genes: WP_026286797.1

85. FMN adenylyltransferase, EC 2.7.7.2
   ATP + FMN + H+ => Flavin adenine dinucleotide oxidized + Diphosphate  (cytosol)
   Genes: WP_026286797.1

86. FMN reductase, EC 1.5.1.42
   FMN + H+ + Nicotinamide adenine dinucleotide - reduced => Reduced FMN + Nicotinamide adenine dinucleotide  (cytosol)
   Genes: WP_020208378.1 or WP_020209921.1

87. FMN reductase, EC 1.5.1.39
   FMN + H+ + Nicotinamide adenine dinucleotide phosphate - reduced => Reduced FMN + Nicotinamide adenine dinucleotide phosphate  (cytosol)
   Genes: WP_020208378.1

88. 1-hydroxy-2-methyl-2-(E)-butenyl 4-diphosphate reductase (dmpp), EC 1.17.1.2
   H+ + 1-hydroxy-2-methyl-2-(E)-butenyl 4-diphosphate + Nicotinamide adenine dinucleotide - reduced => Dimethylallyl diphosphate + H2O + Nicotinamide adenine dinucleotide  (cytosol)
   Genes: WP_026286972.1

89. Dimethylallyltranstransferase, EC 2.5.1.1
   Dimethylallyl diphosphate + Isopentenyl diphosphate => Geranyl diphosphate + Diphosphate  (cytosol)
   Genes: WP_020210787.1

90. Geranyltranstransferase, EC 2.5.1.10
   Geranyl diphosphate + Isopentenyl diphosphate => Farnesyl diphosphate + Diphosphate  (cytosol)
   Genes: WP_020210787.1

91. Octaprenyl pyrophosphate synthase, EC 2.5.1.90
   Farnesyl diphosphate + 5 Isopentenyl diphosphate => All-trans-Octaprenyl diphosphate + 5 Diphosphate  (cytosol)
   Genes: WP_020207823.1

92. 1,4-dihydroxy-2-naphthoate octaprenyltransferase
   1,4-Dihydroxy-2-naphthoate + All-trans-Octaprenyl diphosphate => 2-Demethylmenaquinone 8 + CO2 + H+ + Diphosphate  (cytosol)

93. S-adenosylmethione:2-demethylmenaquinone methyltransferase
   2-Demethylmenaquinone 8 + S-Adenosyl-L-methionine => S-Adenosyl-L-homocysteine + H+ + Menaquinone 8  (cytosol)
   Genes: WP_020210072.1

94. L-aspartate oxidase
   L-Aspartate + Menaquinone 8 => H+ + Iminoaspartate + Menaquinol 8  (cytosol)
   Genes: WP_020210291.1

95. Undecaprenyl diphosphate synthase, EC 2.5.1, 2.5.1.31, 2.5.1.
   Farnesyl diphosphate + 8 Isopentenyl diphosphate => 8 Diphosphate + Undecaprenyl diphosphate  (cytosol)
   Genes: WP_020209204.1

96. Erythrose 4-phosphate dehydrogenase, EC 1.2.1.72
   D-Erythrose 4-phosphate + H2O + Nicotinamide adenine dinucleotide <=> 4-Phospho-D-erythronate + 2 H+ + Nicotinamide adenine dinucleotide - reduced  (cytosol)

97. Erythronate 4-phosphate (4per) dehydrogenase, EC 1.1.1.290
   4-Phospho-D-erythronate + Nicotinamide adenine dinucleotide <=> H+ + Nicotinamide adenine dinucleotide - reduced + 2-Oxo-3-hydroxy-4-phosphobutanoate  (cytosol)
   Genes: WP_020210328.1

98. FAD reductase, EC 1.5.1.45
   Flavin adenine dinucleotide oxidized + H+ + Nicotinamide adenine dinucleotide - reduced => Flavin adenine dinucleotide reduced + Nicotinamide adenine dinucleotide  (cytosol)
   Genes: WP_020210460.1

99. Glutathione hydralase (periplasmic), EC 3.4.19, 3.4.19.13
   Reduced glutathione + H2O => Cys-Gly + L-Glutamate  (periplasm)
   Genes: WP_020210343.1

100. GTP cyclohydrolase I, EC 3.5.4.16
   GTP + H2O => 2-Amino-4-hydroxy-6-(erythro-1,2,3-trihydroxypropyl)dihydropteridine triphosphate + Formate + H+  (cytosol)
   Genes: WP_020209955.1 or WP_020210454.1

101. Dihydroneopterin triphosphate pyrophosphatase, EC 3.6.1.67
   2-Amino-4-hydroxy-6-(erythro-1,2,3-trihydroxypropyl)dihydropteridine triphosphate + H2O => Dihydroneopterin monophosphate + H+ + Diphosphate  (cytosol)
   Genes: WP_020207941.1 or WP_020208192.1 or WP_020209894.1 or WP_026286851.1

102. Dihydroneopterin monophosphate dephosphorylase, EC 3.6.1.-
   Dihydroneopterin monophosphate + H2O => Dihydroneopterin + Phosphate  (cytosol)
   Genes: WP_020208192.1 or WP_020209894.1 or WP_026286851.1

103. Dihydroneopterin aldolase reversible, EC 4.1.2.25
   Dihydroneopterin <=> 6-hydroxymethyl dihydropterin + Glycolaldehyde  (cytosol)
   Genes: WP_020208079.1

104. 6-hydroxymethyl-dihydropterin pyrophosphokinase, EC 2.7.6.3
   6-hydroxymethyl dihydropterin + ATP => 6-hydroxymethyl-dihydropterin pyrophosphate + AMP + H+  (cytosol)
   Genes: WP_020208080.1 or WP_020208305.1

105. GTP cyclohydrolase II (25drapp), EC 3.5.4.25
   GTP + 3 H2O => 2,5-Diamino-6-(ribosylamino)-4-(3H)-pyrimidinone 5'-phosphate + Formate + 2 H+ + Diphosphate  (cytosol)

106. Diaminohydroxyphosphoribosylaminopryrimidine deaminase (25drapp), EC 3.5.4.26
   2,5-Diamino-6-(ribosylamino)-4-(3H)-pyrimidinone 5'-phosphate + H+ + H2O => 5-Amino-6-(5'-phosphoribosylamino)uracil + Ammonium  (cytosol)
   Genes: WP_020207983.1

107. 5-amino-6-(5-phosphoribosylamino)uracil reductase, EC 1.1.1.193
   5-Amino-6-(5'-phosphoribosylamino)uracil + H+ + Nicotinamide adenine dinucleotide phosphate - reduced => 5-Amino-6-(5'-phosphoribitylamino)uracil + Nicotinamide adenine dinucleotide phosphate  (cytosol)
   Genes: WP_020207983.1

108. Pyrimidine phosphatase, EC 3.1.3.-
   5-Amino-6-(5'-phosphoribitylamino)uracil + H2O => 4-(1-D-Ribitylamino)-5-aminouracil + Phosphate  (cytosol)

109. GTP diphosphokinase, EC 2.7.6.5
   ATP + GTP => AMP + Guanosine 3'-diphosphate 5'-triphosphate + H+  (cytosol)
   Genes: WP_020208479.1

110. Guanosine-5'-triphosphate,3'-diphosphate diphosphatase, EC 3.6.1.40
   Guanosine 3'-diphosphate 5'-triphosphate + H2O => H+ + Phosphate + Guanosine 3',5'-bis(diphosphate)  (cytosol)
   Genes: WP_020207691.1

111. Guanosine-3',5'-bis(diphosphate) 3'-diphosphatase, EC 3.1.7.2
   H2O + Guanosine 3',5'-bis(diphosphate) => GDP + Diphosphate  (cytosol)
   Genes: WP_020207594.1

112. Hydroxymethylpyrimidine kinase (ATP), EC 2.7.1.49
   4-Amino-5-hydroxymethyl-2-methylpyrimidine + ATP => 4-Amino-2-methyl-5-phosphomethylpyrimidine + ADP + H+  (cytosol)
   Genes: WP_020207853.1 or WP_020207954.1 or WP_020210831.1

113. 1-hydroxy-2-methyl-2-(E)-butenyl 4-diphosphate reductase (ipdp), EC 1.17.1.2
   H+ + 1-hydroxy-2-methyl-2-(E)-butenyl 4-diphosphate + Nicotinamide adenine dinucleotide - reduced => H2O + Isopentenyl diphosphate + Nicotinamide adenine dinucleotide  (cytosol)
   Genes: WP_020207881.1 or WP_026286972.1

114. Lipoyl(octanoyl) transferase
   H+ + Octanoyl-ACP (n-C8:0ACP) => Acyl carrier protein + Octanoate (protein bound)  (cytosol)
   Genes: WP_020208098.1

115. Lipoate synthase
   [4Fe-4S] iron-sulfur cluster + 2 S-Adenosyl-L-methionine + H+ + Nicotinamide adenine dinucleotide + Octanoate (protein bound) => [2Fe-2S] iron-sulfur cluster + 2 5'-Deoxyadenosine + 2 Fe2+ + Lipoate (protein bound) + 2 L-Methionine + Nicotinamide adenine dinucleotide - reduced  (cytosol)
   Genes: WP_020208099.1

116. Biotin synthase
   [2Fe-2S] iron-sulfur cluster + S-Adenosyl-L-methionine + Dethiobiotin => [2Fe-1S] desulfurated iron-sulfur cluster + Biotin + 5'-Deoxyadenosine + H+ + L-Methionine  (cytosol)
   Genes: WP_020210804.1

117. SUF [2Fe-2S] regeneration
   [2Fe-1S] desulfurated iron-sulfur cluster + ATP + H2O + SufBCD scaffold complex + SufSE with bound sulfur => ADP + 5 H+ + Phosphate + SufBCD with bound [2Fe-2S] cluster + SufSE sulfur acceptor complex  (cytosol)
   Genes: WP_020209391.1 and WP_020209392.1 and WP_020209393.1 and WP_020209394.1 and WP_020209397.1

118. SUF [2Fe-2S] Synthesis II
   ATP + Flavin adenine dinucleotide reduced + 2 Fe2+ + H2O + SufBCD with bound [2Fe-2S] cluster + 2 SufSE with bound sulfur => ADP + Flavin adenine dinucleotide oxidized + 7 H+ + Phosphate + SufBCD with two bound [2Fe-2S] clusters + 2 SufSE sulfur acceptor complex  (cytosol)

119. SUF [4Fe-4S] Reduction
   Flavin adenine dinucleotide reduced + 2 H+ + SufBCD with two bound [2Fe-2S] clusters => Flavin adenine dinucleotide oxidized + SufBCD with bound [4Fe-4S] cluster  (cytosol)
   Genes: WP_020209391.1 and WP_020209392.1 and WP_020209393.1

120. SUF [4Fe-4S] Transfer
   4 H+ + SufBCD with bound [4Fe-4S] cluster => [4Fe-4S] iron-sulfur cluster + SufBCD scaffold complex  (cytosol)
   Genes: WP_020209391.1 and WP_020209392.1 and WP_020209393.1 and WP_020209395.1

121. SUF Cysteine desulfuration
   L-Cysteine + SufSE sulfur acceptor complex => L-Alanine + SufSE with bound sulfur  (cytosol)
   Genes: WP_020209394.1 and WP_020209397.1

122. SUF [2Fe-2S] Transfer
   4 H+ + SufBCD with bound [2Fe-2S] cluster => [2Fe-2S] iron-sulfur cluster + SufBCD scaffold complex  (cytosol)
   Genes: WP_020209391.1 and WP_020209392.1 and WP_020209393.1 and WP_020209395.1

123. 3-methyl-2-oxobutanoate hydroxymethyltransferase, EC 2.1.2.11
   3-Methyl-2-oxobutanoate + H2O + 5,10-Methylenetetrahydrofolate => 2-Dehydropantoate + 5,6,7,8-Tetrahydrofolate  (cytosol)
   Genes: WP_020208303.1

124. 2-dehydropantoate 2-reductase, EC 1.1.1.169
   2-Dehydropantoate + H+ + Nicotinamide adenine dinucleotide phosphate - reduced => Nicotinamide adenine dinucleotide phosphate + (R)-Pantoate  (cytosol)

125. NAD diphosphatase, EC 3.6.1.9
   H2O + Nicotinamide adenine dinucleotide => AMP + 2 H+ + NMN  (cytosol)
   Genes: WP_020209605.1 or WP_083915352.1

126. Nicotinamide-nucleotide adenylyltransferase, EC 2.7.7.18
   ATP + H+ + NMN => Nicotinamide adenine dinucleotide + Diphosphate  (cytosol)
   Genes: WP_020208089.1

127. NAD kinase, EC 2.7.1.23
   ATP + Nicotinamide adenine dinucleotide => ADP + H+ + Nicotinamide adenine dinucleotide phosphate  (cytosol)
   Genes: WP_020209634.1

128. NAD synthase (nh3), EC 6.3.1.5
   ATP + Deamino-NAD+ + Ammonium => AMP + H+ + Nicotinamide adenine dinucleotide + Diphosphate  (cytosol)
   Genes: WP_020207891.1

129. Nicotinamidase, EC 3.5.1.19
   H2O + Nicotinamide => Nicotinate + Ammonium  (cytosol)
   Genes: WP_020208221.1 or WP_020209567.1

130. Naphthoate synthase, EC 4.1.3.36
   O-Succinylbenzoyl-CoA => Coenzyme A + 1,4-Dihydroxy-2-naphthoate  (cytosol)
   Genes: WP_020210019.1

131. Phosphopantothenoylcysteine decarboxylase, EC 4.1.1.36
   N-((R)-4-Phosphopantothenoyl)-L-cysteine + H+ => CO2 + Pantetheine 4'-phosphate  (cytosol)
   Genes: WP_020210641.1

132. Pantetheine-phosphate adenylyltransferase, EC 2.7.7.3
   ATP + H+ + Pantetheine 4'-phosphate => Dephospho-CoA + Diphosphate  (cytosol)
   Genes: WP_020207746.1

133. Dephospho-CoA kinase, EC 2.7.1.24
   ATP + Dephospho-CoA => ADP + Coenzyme A + H+  (cytosol)
   Genes: WP_020207943.1

Genes: WP_020209237.1, WP_020209069.1, WP_020209682.1, WP_020209683.1, WP_020208147.1, WP_020209546.1, WP_020209939.1, WP_020208294.1, WP_020210072.1, WP_020207854.1, WP_020207983.1, WP_020209931.1, WP_020210291.1, WP_020207566.1, WP_040516848.1, WP_020210804.1, WP_020208464.1, WP_020210865.1, WP_020207587.1, WP_020209325.1, WP_020208551.1, WP_020210575.1, WP_020210995.1, WP_020207985.1, WP_020210505.1, WP_083915377.1, WP_020208079.1, WP_020208001.1, WP_020210787.1, WP_026286972.1, WP_020208192.1, WP_020209894.1, WP_026286851.1, WP_020207941.1, WP_020207943.1, WP_020209206.1, WP_020210786.1, WP_020210460.1, WP_020207731.1, WP_020210009.1, WP_026286797.1, WP_020208378.1, WP_020209921.1, WP_020210829.1, WP_020207499.1, WP_026287125.1, WP_020209154.1, WP_051083998.1, WP_020209253.1, WP_020210343.1, WP_020210991.1, WP_020209955.1, WP_020210454.1, WP_020207691.1, WP_020208479.1, WP_020207586.1, WP_020208523.1, WP_020207677.1, WP_020207853.1, WP_020207954.1, WP_020210831.1, WP_020208080.1, WP_020208305.1, WP_020208446.1, WP_020209390.1, WP_020207881.1, WP_020208098.1, WP_020208099.1, WP_020210929.1, WP_020208348.1, WP_020210928.1, WP_020208968.1, WP_020208303.1, WP_020207565.1, WP_020208969.1, WP_020210871.1, WP_020209605.1, WP_083915352.1, WP_020209634.1, WP_020207891.1, WP_020208089.1, WP_020208221.1, WP_020209567.1, WP_020207949.1, WP_020210019.1, WP_020207823.1, WP_020210999.1, WP_020210074.1, WP_020209932.1, WP_020210258.1, WP_020208115.1, WP_020210422.1, WP_020210328.1, WP_020211052.1, WP_026286935.1, WP_020210641.1, WP_020207594.1, WP_020210832.1, WP_020210870.1, WP_020207746.1, WP_020210517.1, WP_020207986.1, WP_020207984.1, WP_020209391.1, WP_020209392.1, WP_020209393.1, WP_020209394.1, WP_020209397.1, WP_020209395.1, WP_020207732.1, WP_020207562.1, WP_020209252.1, WP_020207988.1, WP_020209408.1, WP_026287110.1, WP_020209204.1, WP_083915269.1, WP_020207678.1, WP_020209851.1

Subsystem: Cofactor and Prosthetic Group Biosynthesis